Carbamoyl phosphate degradation in Limnochorda pilosa

Class: Metabolic intermediate metabolism. Proteins placed by automatic annotation (unreviewed entries).

Sub-pathway: CO(2) and NH(3) from carbamoyl phosphate
Step 1 of 1: carbamate kinase (EC 2.7.2.2). Genes: LIP_1534 (A0A0K2SJU1)
  hydrogencarbonate + NH4(+) + ATP = carbamoyl phosphate + ADP + H2O + H(+) [RHEA:10152]
